Phosphatidylethanolamine biosynthesis in Tenuifilum thalassicum

Class: Phospholipid metabolism. Proteins placed by automatic annotation (unreviewed entries).

Sub-pathway: phosphatidylethanolamine from CDP-diacylglycerol
Step 2 of 2: phosphatidylserine decarboxylase (EC 4.1.1.65). Genes: psd (FHG85_01465, A0A7D4CFF4)
  a 1,2-diacyl-sn-glycero-3-phospho-L-serine + H(+) = a 1,2-diacyl-sn-glycero-3-phosphoethanolamine + CO2 [RHEA:20828]
